Chorismate biosynthesis in Rugamonas aquatica

Class: Metabolic intermediate biosynthesis. Proteins placed by automatic annotation (unreviewed entries).

Sub-pathway: chorismate from D-erythrose 4-phosphate and phosphoenolpyruvate
Step 1 of 7: 3-deoxy-7-phosphoheptulonate synthase (EC 2.5.1.54). Genes: aroG (GEV02_05510, A0A6A7MXY0), GEV02_16905 (A0A6A7N451)
  D-erythrose 4-phosphate + phosphoenolpyruvate + H2O = 7-phospho-2-dehydro-3-deoxy-D-arabino-heptonate + phosphate [RHEA:14717]
Step 2 of 7: 3-dehydroquinate synthase (EC 4.2.3.4); shikimate kinase (EC 2.7.1.71). Genes: aroB (GEV02_25405, A0A6A7NA45)
  7-phospho-2-dehydro-3-deoxy-D-arabino-heptonate = 3-dehydroquinate + phosphate [RHEA:21968]
  shikimate + ATP = 3-phosphoshikimate + ADP + H(+) [RHEA:13121]
Step 3 of 7: 3-dehydroquinate dehydratase (EC 4.2.1.10). Genes: aroQ (GEV02_16275, A0A6A7N4C5)
  3-dehydroquinate = 3-dehydroshikimate + H2O [RHEA:21096]
Step 4 of 7: shikimate dehydrogenase (NADP(+)) (EC 1.1.1.25). Genes: aroE (GEV02_16315, A0A6A7N3V6)
  shikimate + NADP(+) = 3-dehydroshikimate + NADPH + H(+) [RHEA:17737]
Step 6 of 7: 3-phosphoshikimate 1-carboxyvinyltransferase (EC 2.5.1.19). Genes: aroA (GEV02_07025, A0A6A7MYR9)
  3-phosphoshikimate + phosphoenolpyruvate = 5-O-(1-carboxyvinyl)-3-phosphoshikimate + phosphate [RHEA:21256]
Step 7 of 7: chorismate synthase (EC 4.2.3.5). Genes: aroC (GEV02_04020, A0A6A7MX44)
  5-O-(1-carboxyvinyl)-3-phosphoshikimate = chorismate + phosphate [RHEA:21020]
